Thymidylate biosynthesis in Abiotrophia defectiva FDAARGOS 785

Genome GCF_013267415.1 (Bacilli); 3 of 7 orthologous groups present.

- Dut, dUTP pyrophosphatase (dUTPase) (COG0756; EC 3.6.1.23): FOC79_RS04200 (WP_023392554.1, 188 aa)
- ThyA, Thymidylate synthase (COG0207; EC 2.1.1.45): FOC79_RS09350 (WP_023390680.1, 313 aa)
- Tmk, Thymidylate kinase (COG0125; EC 2.7.4.9): FOC79_RS03720 (WP_023391529.1, 210 aa)
Not found in this genome: NrdD (COG1328), Dcd (COG0717), Dut2 (COG4508), ThyX (COG1351)
